Pathway: Novobiocin biosynthesis - Vreelandella venusta MA-ZP17-13
KEGG pathway hvn00401
Organism: Vreelandella venusta MA-ZP17-13 (Prokaryotes > Bacteria > other Gammaproteobacteria > Vreelandella)
Genes are placed on KEGG's reference pathway by orthology. The organism may not use every step.
Class: Metabolism > Biosynthesis of other secondary metabolites

Reactions
L-Tyrosine <=> 3-(4-Hydroxyphenyl)pyruvate. L-Tyrosine + 2-Oxoglutarate <=> 3-(4-Hydroxyphenyl)pyruvate + L-Glutamate (R00734, EC 2.6.1.1, 2.6.1.9). Catalysed by aspartate aminotransferase: EI420_08455; histidinol-phosphate aminotransferase: EI420_03260, EI420_17045.
Prephenate => 3-(4-Hydroxyphenyl)pyruvate. Prephenate + NAD+ <=> 3-(4-Hydroxyphenyl)pyruvate + CO2 + NADH + H+ (R01728, EC 1.3.1.12). Catalysed by cyclohexadieny/prephenate dehydrogenase / 3-phosphoshikimate 1-carboxyvinyltransferase: EI420_10115.
